One subsystem of EMBL GEMs Oxobacter pfennigii DSM 3222, a genome-scale metabolic model of Oxobacter pfennigii DSM 3222: 3 reactions and 6 genes.
The model file names no subsystems; reactions are grouped by the subsystem or pathway that their identifiers have in BiGG, VMH, KEGG or MetaCyc, so a group may be only a fragment of its pathway.

1. Glutamine synthetase, EC 6.3.1.2
   ATP + L-Glutamate + Ammonium => ADP + L-Glutamine + H+ + Phosphate  (cytosol)
   Genes: WP_054873285.1 or WP_054873334.1 or WP_054876671.1

2. Glutamate synthase (NADPH), EC 1.4.1.13
   2-Oxoglutarate + L-Glutamine + H+ + NADPH => 2 L-Glutamate + NADP+  (cytosol)
   Genes: WP_054876548.1 and WP_054876549.1

3. Glutamate dehydrogenase (NADP), EC 1.4.1.4
   L-Glutamate + H2O + NADP+ <=> 2-Oxoglutarate + H+ + NADPH + Ammonium  (cytosol)
   Genes: WP_054873652.1

Genes: WP_054873285.1, WP_054873334.1, WP_054876671.1, WP_054873652.1, WP_054876548.1, WP_054876549.1

Subsystem: Glutamate metabolism